Murein Recycling in Sanguibacter gelidistatuariae ISLP 3
Subsystem of EMBL GEMs Sanguibacter gelidistatuariae ISLP 3, a genome-scale metabolic model of Sanguibacter gelidistatuariae ISLP 3. It holds 9 reactions and 4 genes.
The model file names no subsystems; reactions are grouped by the subsystem or pathway that their identifiers have in BiGG, VMH, KEGG or MetaCyc, so a group may be only a fragment of its pathway.

reaction | equation | compartment | EC | gene rule | PMID
Murein D,D-endopeptidase (murein5px4p) (periplasm) | H2O + Two disacharide linked murein units, pentapeptide crosslinked tetrapeptide (A2pm->D-ala) (middle of chain) -> Two linked disacharide pentapeptide and tetrapeptide murein units (uncrosslinked, middle of chain) | periplasm | - | WP_093181482.1 | -
Murein D,D-endopeptidase (murein4px4px4p) (periplasm) | H2O + Three disacharide linked murein units (tetrapeptide crosslinked tetrapeptide (A2pm->D-ala) & tetrapeptide corsslinked tetrapeptide (A2pm->D-ala)) (middle of chain) -> Three disacharide linked murein units (tetrapeptide crosslinked tetrapeptide (A2pm->D-ala), one uncrosslinked tetrapaptide) (middle of chain) | periplasm | - | WP_093181482.1 | -
Murein lytic transglycosylase (murein4px4p4p) (periplasm) | Three disacharide linked murein units (tetrapeptide crosslinked tetrapeptide (A2pm->D-ala), one uncrosslinked tetrapaptide) (middle of chain) -> N-Acetyl-D-glucosamine(anhydrous)N-Acetylmuramyl-tetrapeptide + Two disacharide linked murein units, tetrapeptide corsslinked tetrapeptide (A2pm->D-ala) (middle of chain) | periplasm | - | WP_093183909.1 | -
N-Acetyl-D-glucosamine(anhydrous)N-Acetylmuramyl-tetrapeptide L,D-carboxypeptidase (periplasmic) | N-Acetyl-D-glucosamine(anhydrous)N-Acetylmuramyl-tetrapeptide + H2O -> D-Alanine + N-Acetyl-D-glucosamine(anhydrous)N-Acetylmuramyl-tripeptide | periplasm | - | - | -
N-Acetyl-D-glucosamine(anhydrous)N-Acetylmuramyl-tripeptide amidase (periplasm) | N-Acetyl-D-glucosamine(anhydrous)N-Acetylmuramyl-tripeptide + H2O -> L-alanine-D-glutamate-meso-2,6-diaminoheptanedioate + N-Acetyl-D-glucosamine(anhydrous)N-Acetylmuramic acid | periplasm | - | - | -
Murein D,D-endopeptidase (murein4px4p) (periplasm) | H2O + Two disacharide linked murein units, tetrapeptide corsslinked tetrapeptide (A2pm->D-ala) (middle of chain) -> Two linked disacharide tetrapeptide murein units (uncrosslinked, middle of chain) | periplasm | - | WP_093181482.1 | -
Murein lytic transglycosylase (murein4p4p) (periplasm) | Two linked disacharide tetrapeptide murein units (uncrosslinked, middle of chain) -> 2 N-Acetyl-D-glucosamine(anhydrous)N-Acetylmuramyl-tetrapeptide | periplasm | - | WP_093183909.1 | -
Murein L,D-endopeptidase (murein5px3p) (periplasm) | H2O + Two disacharide linked murein units, pentapeptide corsslinked tripeptide (A2pm->A2pm) (middle of chain) -> Two linked disacharide pentapeptide and tripeptide murein units (uncrosslinked, middle of chain) | periplasm | - | WP_093182831.1 or WP_093183111.1 | -
Murein lytic transglycosylase (murein4p3p) (periplasm) | Two linked disacharide tetrapeptide and tripeptide murein units (uncrosslinked, middle of chain) -> N-Acetyl-D-glucosamine(anhydrous)N-Acetylmuramyl-tripeptide + N-Acetyl-D-glucosamine(anhydrous)N-Acetylmuramyl-tetrapeptide | periplasm | - | WP_093183909.1 | -